Organism: Litoreibacter janthinus. Proteins placed by automatic annotation (unreviewed entries).

Member: glutathione gamma-glutamate hydrolase (EC 3.4.19.13); gamma-glutamyltransferase (EC 2.3.2.2). Genes: SAMN04488002_1671 (A0A1I6GLK0)
  glutathione + H2O = L-cysteinylglycine + L-glutamate [RHEA:28807]
  an S-substituted glutathione + H2O = an S-substituted L-cysteinylglycine + L-glutamate [RHEA:59468]
  an N-terminal (5-L-glutamyl)-[peptide] + an alpha-amino acid = 5-L-glutamyl amino acid + an N-terminal L-alpha-aminoacyl-[peptide] [RHEA:23904]

Pathway: glutathione metabolism (sulfur metabolism) in Litoreibacter janthinus.
